# Iglon5
Organism: Rattus norvegicus (translated from human by orthology)
Evidence: text mining, prediction, high-throughput screens or automatic expansion of pathway diagrams; not curated as such by hand
Identifier: F1LVR0

Text-mined or predicted regulation:
1. Transcription factors without a cited paper, each regulates transcription of Iglon5: A0A8I5ZMQ8 [PAZAR, DoRothEA confidence D]; Egr1 [HOCOMOCO, PAZAR, DoRothEA confidence C]